Mycolic acid biosynthesis - Roseivivax sp. THAF197b
KEGG pathway rot00074
Organism: Roseivivax sp. THAF197b (Prokaryotes > Bacteria > Alphaproteobacteria > Roseivivax)
Derived from the reference map by orthology, which does not show that the pathway is active here.
Class: Metabolism > Lipid metabolism

Reactions
* Malonyl-CoA + Acyl-carrier protein => Malonyl-[acyl-carrier protein]. Malonyl-CoA + Acyl-carrier protein <=> CoA + Malonyl-[acyl-carrier protein] (R01626, EC 2.3.1.39). Catalysed by [acyl-carrier-protein] S-malonyltransferase: fabD (FIV09_07945).
* Apo-[acyl-carrier protein] => Acyl-carrier protein. CoA + Apo-[acyl-carrier protein] <=> Adenosine 3',5'-bisphosphate + Acyl-carrier protein (R01625, EC 2.7.8.7). Catalysed by holo-[acyl-carrier protein] synthase: acpS (FIV09_16410).

Other genes on the map
* FIV09_05370: acyl carrier protein [K02078]
* acpP1 (FIV09_07955): Acyl carrier protein [K02078]
* FIV09_09775: acyl carrier protein [K02078]
* acpP2 (FIV09_15055): Acyl carrier protein [K02078]
